One subsystem of 2259134.3 (emmamglass/ProbioticsAndWomensHealth), a genome-scale metabolic model of Sutterella megalosphaeroides: 39 reactions and 39 genes.
The model file names no subsystems; reactions are grouped by the subsystem or pathway that their identifiers have in BiGG, VMH, KEGG or MetaCyc, so a group may be only a fragment of its pathway.
Identifiers like auh:AWM75_01080 are KEGG genes, often of other species, which seem to stand in for this genome's matching genes.

1. 5-Methylcytosine aminohydrolase, EC 3.5.4.1
   5-Methylcytosine + H2O + H+ <=> Thymine + NH3  (cytosol)
   Genes: auh:AWM75_01080 or loki:Lokiarch_40350 or sutt:SUTMEG_16000

2. Cytosine aminohydrolase, EC 3.5.4.1
   Cytosine + H2O + H+ => Uracil + NH3  (cytosol)
   Genes: auh:AWM75_01080 or loki:Lokiarch_40350 or sutt:SUTMEG_16000

3. UMP diphosphorylase, EC 2.4.2.9
   Uracil + PRPP => PPi + H+ + UMP  (cytosol)
   Genes: sutt:SUTMEG_20700

4. Ump Kinase, EC 2.7.4.14, 2.7.4.22, 2.7.4.4
   UMP + ATP + H+ <=> ADP + UDP  (cytosol)
   Genes: sutt:SUTMEG_08080 or sutt:SUTMEG_20370

5. Rxnqt-4150, EC 3.1.3.5
   H2O + UMP => Uridine + Phosphate  (cytosol)
   Genes: sutt:SUTMEG_19630 or sutt:SUTMEG_18400 or sutt:SUTMEG_01990

6. deoxyuridine:orthophosphate 2-deoxy-D-ribosyltransferase, EC 2.4.2.1, 2.4.2.23, 2.4.2.3
   Phosphate + Deoxyuridine <=> Uracil + deoxyribose-1-phosphate  (cytosol)
   Genes: ols:Olsu_1422

7. CARBPSYN-RXN, EC 6.3.5.5
   H2CO3 + H2O + 2 ATP + L-Glutamine => Carbamoylphosphate + 2 ADP + Phosphate + L-Glutamate + 2 H+  (cytosol)
   Genes: haxi:HAALTHF_04080n or sutt:SUTMEG_12380 or sutt:SUTMEG_12390

8. ASPCARBTRANS-RXN, EC 2.1.3.2
   L-Aspartate + Carbamoylphosphate => N-Carbamoyl-L-aspartate + Phosphate + H+  (cytosol)
   Genes: sutt:SUTMEG_17420

9. (S)-Dihydroorotate:Nad+ Oxidoreductase, EC 1.3.1.14, 1.3.3.2
   S-Dihydroorotate + NAD <=> Orotate + NADH + H+  (cytosol)
   Genes: metc:MTCT_1105 or dpm:FNV33_07795

10. OPRT, EC 2.4.2.10
   Orotidylic acid + PPi + H+ <=> PRPP + Orotate  (cytosol)
   Genes: sutt:SUTMEG_01770 or sutt:SUTMEG_16010

11. (S)-dihydroorotate:quinone oxidoreductase, EC 1.3.5.2
   S-Dihydroorotate + Chinone <=> Orotate + Quinol  (cytosol)
   Genes: sutt:SUTMEG_05450

12. Cytidine-5'-Monophosphate Phosphohydrolase, EC 3.1.3.5, 3.1.3.91
   H2O + CMP => Cytidine + Phosphate  (cytosol)
   Genes: sutt:SUTMEG_19630 or sutt:SUTMEG_18400 or sutt:SUTMEG_01990

13. Beta-ureidopropionase, EC 3.5.1.6
   3-Ureidopropanoate + H2O + 2 H+ => beta-Alanine + CO2 + NH3  (cytosol)
   Genes: sutt:SUTMEG_20840

14. 3-Ureidoisobutyrate amidohydrolase, EC 3.5.1.6
   3-Ureidoisobutyrate + H2O + 2 H+ => L-3-Amino-isobutyrate + CO2 + NH3  (cytosol)
   Genes: sutt:SUTMEG_20840

15. ODCase, EC 4.1.1.23
   H+ + Orotidylic acid => CO2 + UMP  (cytosol)
   Genes: sutt:SUTMEG_03790

16. Cytidylate Kinase, EC 2.7.4.14, 2.7.4.25
   ATP + CMP + H+ <=> ADP + CDP  (cytosol)
   Genes: sutt:SUTMEG_20370

17. 2'-Deoxycytidine diphosphate:oxidized-thioredoxin 2'-oxidoreductase, EC 1.17.4.1
   CDP + trdrd <=> dCDP + H2O + trdox  (cytosol)
   Genes: saf:SULAZ_0115 or sutt:SUTMEG_12240 or pcag:NCTC12856_00668 or sutt:SUTMEG_12230

18. Cytidylate Kinase, EC 2.7.4.14, 2.7.4.25
   ATP + H+ + dCMP <=> ADP + dCDP  (cytosol)
   Genes: sutt:SUTMEG_20370

19. Dcdp Phosphotransferase, EC 2.7.4.6
   ATP + dCDP <=> dCTP + ADP  (cytosol)
   Genes: sutt:SUTMEG_19590

20. dCTP nucleotidohydrolase, EC 3.6.1.12, 3.6.1.65, 3.6.1.9
   dCTP + H2O => PPi + 2 H+ + dCMP  (cytosol)
   Genes: jlv:G3257_04370

21. 5'-Nucleotidase (Dcmp), EC 3.1.3.-, 3.1.3.5
   dCMP + H2O => Deoxycytidine + Phosphate  (cytosol)
   Genes: sutt:SUTMEG_19630 or sutt:SUTMEG_18400 or sutt:SUTMEG_01990

22. Dcmp Aminohydrolase, EC 3.5.4.12
   H2O + H+ + dCMP <=> NH3 + dUMP  (cytosol)
   Genes: sutt:SUTMEG_15960

23. 5'-Nucleotidase (Dump), EC 3.1.3.5
   H2O + dUMP => Deoxyuridine + Phosphate  (cytosol)
   Genes: sutt:SUTMEG_19630 or sutt:SUTMEG_18400 or sutt:SUTMEG_01990

24. 5,10-Methylenetetrahydrofolate:dUMP C-methyltransferase, EC 2.1.1.45
   5-10-Methylenetetrahydrofolate + dUMP => dTMP + Dihydrofolate  (cytosol)
   Genes: sutt:SUTMEG_18590

25. 5'-nucleotidase (dTMP), EC 3.1.3.35, 3.1.3.5
   dTMP + H2O => Thymidine + Phosphate  (cytosol)
   Genes: sutt:SUTMEG_19630 or sutt:SUTMEG_18400 or sutt:SUTMEG_01990

26. Thymidylate Kinase, EC 2.7.4.12, 2.7.4.13, 2.7.4.9
   ATP + H+ + dTMP <=> dTDP + ADP  (cytosol)
   Genes: sutt:SUTMEG_15600

27. Dtdp Phosphotransferase, EC 2.7.4.6
   ATP + dTDP <=> TTP + ADP  (cytosol)
   Genes: sutt:SUTMEG_19590

28. ATP:dUMP phosphotransferase, EC 2.7.4.4, 2.7.4.9
   ATP + H+ + dUMP <=> ADP + dUDP  (cytosol)
   Genes: sutt:SUTMEG_15600

29. 2'-Deoxyuridine 5'-diphosphate:oxidized-thioredoxin, EC 1.17.4.1
   trdrd + UDP <=> dUDP + trdox + H2O  (cytosol)
   Genes: saf:SULAZ_0115 or sutt:SUTMEG_12240 or pcag:NCTC12856_00668 or sutt:SUTMEG_12230

30. Dudp Phosphotransferase, EC 2.7.4.6
   ATP + dUDP <=> ADP + dUTP  (cytosol)
   Genes: sutt:SUTMEG_19590

31. Dutp Pyrophosphatase, EC 3.6.1.19, 3.6.1.23
   dUTP + H2O => dUMP + PPi + 2 H+  (cytosol)
   Genes: sutt:SUTMEG_05710 or cst:CLOST_0588 or sutt:SUTMEG_05230

32. Thioredoxin Reductase (Nadph), EC 1.6.4.5, 1.8.1.9
   NADPH + H+ + trdox <=> NADP + trdrd  (cytosol)
   Genes: chy:CHY_0560 or sutt:SUTMEG_00170 or tsm:ASU32_13775

33. dCDP nucleotidohydrolase, EC 3.6.1.12, 3.6.1.6
   H2O + dCDP => Phosphate + 2 H+ + dCMP  (cytosol)
   Genes: jlv:G3257_04370

34. ATP:CDP phosphotransferase, EC 2.7.4.6
   ATP + CDP <=> ADP + CTP  (cytosol)
   Genes: sutt:SUTMEG_19590

35. 3-Hydroxypropionate:Nadp+ Oxidoreductase, EC 1.1.1.-, 1.1.1.298
   Hydracrylic acid + NADP <=> 3-Oxopropanoate + NADPH + H+  (cytosol)
   Genes: nop:Nos7524_5522

36. ATP:UDP phosphotransferase, EC 2.7.4.6
   ATP + UDP <=> ADP + UTP  (cytosol)
   Genes: sutt:SUTMEG_19590

37. CTP synthase, EC 6.3.4.2
   H2O + ATP + L-Glutamine + UTP => ADP + Phosphate + L-Glutamate + CTP + 2 H+  (cytosol)
   Genes: hhm:BN341_18130 or sutt:SUTMEG_06250

38. Utp:Ammonia Ligase (Adp-Forming), EC 6.3.4.2
   ATP + NH3 + UTP => ADP + Phosphate + CTP + 2 H+  (cytosol)
   Genes: hhm:BN341_18130 or sutt:SUTMEG_06250

39. Atp:2'-Deoxy-5-Hydroxymethylcytidine-5'-Diphosphate Phosphotransferase, EC 2.7.4.6
   2'-Deoxy-5-hydroxymethylcytidine-5'-diphosphate + ATP <=> 2'-Deoxy-5-hydroxymethylcytidine-5'-triphosphate + ADP  (cytosol)
   Genes: sutt:SUTMEG_19590

Genes: sutt:SUTMEG_08080, sutt:SUTMEG_20370, auh:AWM75_01080, loki:Lokiarch_40350, sutt:SUTMEG_16000, haxi:HAALTHF_04080n, sutt:SUTMEG_12380, sutt:SUTMEG_12390, sutt:SUTMEG_17420, sutt:SUTMEG_20700, metc:MTCT_1105, dpm:FNV33_07795, sutt:SUTMEG_01770, sutt:SUTMEG_16010, sutt:SUTMEG_05710, cst:CLOST_0588, sutt:SUTMEG_05230, sutt:SUTMEG_19630, sutt:SUTMEG_18400, sutt:SUTMEG_01990, saf:SULAZ_0115, sutt:SUTMEG_12240, pcag:NCTC12856_00668, sutt:SUTMEG_12230, sutt:SUTMEG_18590, hhm:BN341_18130, sutt:SUTMEG_06250, chy:CHY_0560, sutt:SUTMEG_00170, tsm:ASU32_13775, sutt:SUTMEG_20840, sutt:SUTMEG_05450, sutt:SUTMEG_03790, sutt:SUTMEG_15600, ols:Olsu_1422, sutt:SUTMEG_15960, nop:Nos7524_5522, sutt:SUTMEG_19590, jlv:G3257_04370

Subsystem: Pyrimidine metabolism